A KEGG organism pathway
Organism: Methanogenium organophilum (Prokaryotes > Archaea > Methanobacteriota > Methanogenium)
Genes are placed on KEGG's reference pathway by orthology. The organism may not use every step.

[Genes]
* OU421_11450: proteasome-activating nucleotidase [K03420]
* OU421_11460: proteasome-activating nucleotidase [K03420]
* psmA (OU421_01835): archaeal proteasome endopeptidase complex subunit alpha [K03432; EC 3.4.25.1]
* psmB (OU421_12055): archaeal proteasome endopeptidase complex subunit beta [K03433; EC 3.4.25.1]

Name of this pathway: Proteasome - Methanogenium organophilum
KEGG pathway mou03050
Class: Genetic Information Processing > Folding, sorting and degradation
